Organism: Sorghum bicolor
Source: MapMan bin assignment (PLAZA 5.0)

Genes assigned to this bin (1):
- LOC8081366 (probable chlorophyll(ide) b reductase NYC1, chloroplastic)

MapMan bin: Coenzyme metabolism > chlorophyll metabolism > chlorophyll catabolism > chlorophyll b reductase complex > component NYC1
Identifier: 7.13.2.4.1
Parent bin: Coenzyme metabolism > chlorophyll metabolism > chlorophyll catabolism > chlorophyll b reductase complex
